MapMan bin: Protein modification > phosphorylation > TKL protein kinase superfamily > LRR-X protein kinase families > protein kinase (LRR-Xa)
Species: Chenopodium quinoa
Database: MapMan bin assignment (MapMan store resource 546)
Identifier: 18.4.1.10.1
Parent bin: Protein modification > phosphorylation > TKL protein kinase superfamily > LRR-X protein kinase families

Genes assigned to this bin (8):
aur62000259-ra aur62008797-ra aur62025442-ra aur62026538-ra aur62006607-ra aur62008062-ra aur62028640-ra aur62039446-ra
